Phosphatidylglycerol biosynthesis in Blautia argi

Class: Phospholipid metabolism. Proteins placed by automatic annotation (unreviewed entries).

Sub-pathway: phosphatidylglycerol from CDP-diacylglycerol
Step 1 of 2: CDP-diacylglycerol--glycerol-3-phosphate 1-phosphatidyltransferase (EC 2.7.8.5). Genes: pgsA (DQQ01_10310, A0A2Z4UC93), DQQ01_04010 (A0A2Z4UE91)
  a CDP-1,2-diacyl-sn-glycerol + sn-glycerol 3-phosphate = a 1,2-diacyl-sn-glycero-3-phospho-(1'-sn-glycero-3'-phosphate) + CMP + H(+) [RHEA:12593]
